Methylglyoxal degradation in Macleaya cordata

Class: Secondary metabolite metabolism. Proteins placed by automatic annotation (unreviewed entries).

Sub-pathway: (R)-lactate from methylglyoxal
Step 1 of 2: lactoylglutathione lyase (EC 4.4.1.5). Genes: BVC80_8645g9 (A0A200QBH9), BVC80_1835g410 (A0A200R5J8), BVC80_157g83 (A0A200RC39)
  (R)-S-lactoylglutathione = methylglyoxal + glutathione [RHEA:19069]
